Organism: Solanum lycopersicum
Source: MapMan bin assignment (MapMan store resource 539)

Genes assigned to this bin (15):
LOC101247951, LOC101249200, LOC101249383, LOC101251013, LOC101254808, LOC101256453, LOC101256764, LOC101260726, LOC101264251, LOC101265737, Solyc01g079530, Solyc02g091230, Solyc03g116030, Solyc05g007660, Solyc12g062710

MapMan bin: Protein homeostasis > ubiquitin-proteasome system > ubiquitin-fold protein conjugation > ubiquitin conjugation (ubiquitylation) > ubiquitin-ligase E3 activities > RING-domain E3 ligase activities > RING-v-class E3 ligase
Identifier: 19.2.2.1.4.3.4
Parent bin: Protein homeostasis > ubiquitin-proteasome system > ubiquitin-fold protein conjugation > ubiquitin conjugation (ubiquitylation) > ubiquitin-ligase E3 activities > RING-domain E3 ligase activities
